IMP biosynthesis via salvage pathway in Onychostoma macrolepis

Class: Purine metabolism. Proteins placed by automatic annotation (unreviewed entries).

Sub-pathway: IMP from AMP
Step 1 of 1: AMP deaminase (EC 3.5.4.6). Genes: G5714_021397 (A0A7J6BQV5), G5714_017722 (A0A7J6C261), G5714_009210 (A0A7J6CRJ5), G5714_007633 (A0A7J6CY29)
  AMP + H2O + H(+) = IMP + NH4(+) [RHEA:14777]

Sub-pathway: IMP from hypoxanthine
Step 1 of 1: hypoxanthine phosphoribosyltransferase (EC 2.4.2.8). Genes: G5714_023648 (A0A7J6BP41), G5714_001448 (A0A7J6DCY3)
  IMP + diphosphate = hypoxanthine + 5-phospho-alpha-D-ribose 1-diphosphate [RHEA:17973]
Step 1 of 1: hypoxanthine phosphoribosyltransferase (EC 2.4.2.8). Genes: G5714_024450 (A0A7J6BP21), G5714_014082 (A0A7J6CCC6)
  GMP + diphosphate = guanine + 5-phospho-alpha-D-ribose 1-diphosphate [RHEA:25424]
  IMP + diphosphate = hypoxanthine + 5-phospho-alpha-D-ribose 1-diphosphate [RHEA:17973]

Not placed at a step:
Member. Genes: G5714_009501 (A0A7J6CSE8)
  GTP + H2O = GDP + phosphate + H(+) [RHEA:19669]
